Coenzyme A biosynthesis in Paraburkholderia aromaticivorans

Class: Cofactor biosynthesis. Proteins placed by automatic annotation (unreviewed entries).

Sub-pathway: CoA from (R)-pantothenate
Step 1 of 5: pantothenate kinase (EC 2.7.1.33). Genes: coaX (CJU94_04115, A0A248VEG2)
  (R)-pantothenate + ATP = (R)-4'-phosphopantothenate + ADP + H(+) [RHEA:16373]
Step 3 of 5: phosphopantothenoylcysteine decarboxylase (EC 4.1.1.36); phosphopantothenate--cysteine ligase (CTP) (EC 6.3.2.5). Genes: coaBC (CJU94_09165, A0A248VH70)
  N-[(R)-4-phosphopantothenoyl]-L-cysteine + H(+) = (R)-4'-phosphopantetheine + CO2 [RHEA:16793]
  (R)-4'-phosphopantothenate + L-cysteine + CTP = N-[(R)-4-phosphopantothenoyl]-L-cysteine + CMP + diphosphate + H(+) [RHEA:19397]
Step 4 of 5: pantetheine-phosphate adenylyltransferase (EC 2.7.7.3). Genes: coaD (CJU94_03385, A0A248VEH5)
  (R)-4'-phosphopantetheine + ATP + H(+) = 3'-dephospho-CoA + diphosphate [RHEA:19801]
Step 5 of 5: dephospho-CoA kinase (EC 2.7.1.24). Genes: coaE (CJU94_07690, A0A248VI21)
  3'-dephospho-CoA + ATP = ADP + CoA + H(+) [RHEA:18245]
